One subsystem of AGORA2 Bacteroides uniformis ERR2221261, a genome-scale metabolic model of Bacteroides uniformis ERR2221261, version 2.01: 18 reactions and 5 genes.

- L-alanyl-L-aspartate + Water ⇌ L-alanine + L-aspartate in the cytosol. Hydrolysis of L-alanyl-L-aspartate (EC 3.4.11.23), encoded by (ERR2221261.contigs.RAST.CDS.296 or ERR2221261.contigs.RAST.CDS.1839) or (ERR2221261.contigs.RAST.CDS.1146 or ERR2221261.contigs.RAST.CDS.407) or ERR2221261.contigs.RAST.CDS.2809.
- L-alanyl-L-glutamine + Water ⇌ L-alanine + L-glutamine in the cytosol. Hydrolysis of L-alanyl-L-glutamine (EC 3.4.11.23), encoded by (ERR2221261.contigs.RAST.CDS.1839 or ERR2221261.contigs.RAST.CDS.296) or (ERR2221261.contigs.RAST.CDS.407 or ERR2221261.contigs.RAST.CDS.1146) or ERR2221261.contigs.RAST.CDS.2809.
- L-alanyl-L-glutamate + Water ⇌ L-alanine + L-glutamate in the cytosol. Hydrolysis of L-alanyl-L-glutamate (EC 3.4.11.23), encoded by (ERR2221261.contigs.RAST.CDS.1839 or ERR2221261.contigs.RAST.CDS.296) or (ERR2221261.contigs.RAST.CDS.407 or ERR2221261.contigs.RAST.CDS.1146) or ERR2221261.contigs.RAST.CDS.2809.
- L-alanylglycine + Water ⇌ L-alanine + Glycine in the cytosol. Hydrolysis of L-alanylglycine (EC 3.4.11.23), encoded by (ERR2221261.contigs.RAST.CDS.296 or ERR2221261.contigs.RAST.CDS.1839) or (ERR2221261.contigs.RAST.CDS.407 or ERR2221261.contigs.RAST.CDS.1146) or ERR2221261.contigs.RAST.CDS.2809.
- L-alanyl-L-histidine + Water ⇌ L-alanine + L-histidine in the cytosol. Hydrolysis of L-alanyl-L-histidine (EC 3.4.11.23), encoded by (ERR2221261.contigs.RAST.CDS.1839 or ERR2221261.contigs.RAST.CDS.296) or (ERR2221261.contigs.RAST.CDS.1146 or ERR2221261.contigs.RAST.CDS.407) or ERR2221261.contigs.RAST.CDS.2809.
- L-alanyl-L-leucine + Water ⇌ L-alanine + L-leucine in the cytosol. Hydrolysis of L-alanyl-L-leucine (EC 3.4.11.23), encoded by (ERR2221261.contigs.RAST.CDS.1839 or ERR2221261.contigs.RAST.CDS.296) or (ERR2221261.contigs.RAST.CDS.1146 or ERR2221261.contigs.RAST.CDS.407) or ERR2221261.contigs.RAST.CDS.2809.
- L-alanyl-L-threonine + Water ⇌ L-alanine + L-threonine in the cytosol. Hydrolysis of L-alanyl-L-threonine (EC 3.4.11.23), encoded by (ERR2221261.contigs.RAST.CDS.296 or ERR2221261.contigs.RAST.CDS.1839) or (ERR2221261.contigs.RAST.CDS.1146 or ERR2221261.contigs.RAST.CDS.407) or ERR2221261.contigs.RAST.CDS.2809.
- Water + L-methionyl-L-alanine ⇌ L-alanine + L-methionine in the cytosol. Hydrolysis of L-methionyl-L-alanine (EC 3.4.11.23), encoded by (ERR2221261.contigs.RAST.CDS.1839 or ERR2221261.contigs.RAST.CDS.296) or (ERR2221261.contigs.RAST.CDS.407 or ERR2221261.contigs.RAST.CDS.1146) or ERR2221261.contigs.RAST.CDS.2809.
- Glycyl-L-methionine + Water ⇌ Glycine + L-methionine in the cytosol. Hydrolysis of Glycyl-L-methionine (EC 3.4.11.23), encoded by (ERR2221261.contigs.RAST.CDS.296 or ERR2221261.contigs.RAST.CDS.1839) or (ERR2221261.contigs.RAST.CDS.407 or ERR2221261.contigs.RAST.CDS.1146) or ERR2221261.contigs.RAST.CDS.2809.
- Glycyl-L-asparagine + Water ⇌ L-asparagine + Glycine in the cytosol. Hydrolysis of Glycyl-L-asparagine (EC 3.4.11.23), encoded by (ERR2221261.contigs.RAST.CDS.296 or ERR2221261.contigs.RAST.CDS.1839) or (ERR2221261.contigs.RAST.CDS.407 or ERR2221261.contigs.RAST.CDS.1146) or ERR2221261.contigs.RAST.CDS.2809.
- Glycyl-L-aspartate + Water ⇌ L-aspartate + Glycine in the cytosol. Hydrolysis of Glycyl-L-aspartate (EC 3.4.11.23), encoded by (ERR2221261.contigs.RAST.CDS.1839 or ERR2221261.contigs.RAST.CDS.296) or (ERR2221261.contigs.RAST.CDS.1146 or ERR2221261.contigs.RAST.CDS.407) or ERR2221261.contigs.RAST.CDS.2809.
- Glycyl-L-glutamine + Water ⇌ L-glutamine + Glycine in the cytosol. Hydrolysis of Glycyl-L-glutamine (EC 3.4.11.23), encoded by (ERR2221261.contigs.RAST.CDS.1839 or ERR2221261.contigs.RAST.CDS.296) or (ERR2221261.contigs.RAST.CDS.407 or ERR2221261.contigs.RAST.CDS.1146) or ERR2221261.contigs.RAST.CDS.2809.
- Glycyl-L-glutamate + Water ⇌ L-glutamate + Glycine in the cytosol. Hydrolysis of Glycyl-L-glutamate (EC 3.4.11.23), encoded by (ERR2221261.contigs.RAST.CDS.296 or ERR2221261.contigs.RAST.CDS.1839) or (ERR2221261.contigs.RAST.CDS.1146 or ERR2221261.contigs.RAST.CDS.407) or ERR2221261.contigs.RAST.CDS.2809.
- Glycylleucine + Water ⇌ Glycine + L-leucine in the cytosol. Hydrolysis of Glycylleucine (EC 3.4.11.2), encoded by (ERR2221261.contigs.RAST.CDS.1839 or ERR2221261.contigs.RAST.CDS.296) or (ERR2221261.contigs.RAST.CDS.1146 or ERR2221261.contigs.RAST.CDS.407) or ERR2221261.contigs.RAST.CDS.2809.
- Glycylphenylalanine + Water ⇌ Glycine + L-phenylalanine in the cytosol. Hydrolysis of Glycylphenylalanine (EC 3.4.11.2), encoded by (ERR2221261.contigs.RAST.CDS.1839 or ERR2221261.contigs.RAST.CDS.296) or (ERR2221261.contigs.RAST.CDS.1146 or ERR2221261.contigs.RAST.CDS.407) or ERR2221261.contigs.RAST.CDS.2809.
- Glycylproline + Water ⇌ Glycine + L-proline in the cytosol. Hydrolysis of Prolylglycine (EC 3.4.13.18), encoded by (ERR2221261.contigs.RAST.CDS.296 or ERR2221261.contigs.RAST.CDS.1839) or (ERR2221261.contigs.RAST.CDS.407 or ERR2221261.contigs.RAST.CDS.1146) or ERR2221261.contigs.RAST.CDS.2809.
- Glycyl-L-tyrosine + Water ⇌ Glycine + L-tyrosine in the cytosol. Hydrolysis of Glycyl-L-tyrosine (EC 3.4.11.23), encoded by (ERR2221261.contigs.RAST.CDS.296 or ERR2221261.contigs.RAST.CDS.1839) or (ERR2221261.contigs.RAST.CDS.407 or ERR2221261.contigs.RAST.CDS.1146) or ERR2221261.contigs.RAST.CDS.2809.
- Gly-Cys + Water → L-cysteine + Glycine in the cytosol. Gly-Cys aminopeptidase, encoded by (ERR2221261.contigs.RAST.CDS.1839 or ERR2221261.contigs.RAST.CDS.296) or (ERR2221261.contigs.RAST.CDS.407 or ERR2221261.contigs.RAST.CDS.1146) or ERR2221261.contigs.RAST.CDS.2809.

Subsystem: Peptide metabolism